Acetoin degradation in Planococcus citreus

Class: Ketone degradation. Proteins placed by automatic annotation (unreviewed entries).

Other members. Genes: DFR62_3129 (A0A497YDG5)
